Novobiocin biosynthesis - Arthrobacter zhangbolii
KEGG pathway azh00401
Organism: Arthrobacter zhangbolii (Prokaryotes > Bacteria > Actinomycetota > Arthrobacter)
The steps and any description are KEGG's general ones. This genome's genes are matched to them by orthology.
Only part of this genome's gene assignments is listed here.
Class: Metabolism > Biosynthesis of other secondary metabolites

Reactions:
* L-Tyrosine <=> 3-(4-Hydroxyphenyl)pyruvate. L-Tyrosine + 2-Oxoglutarate <=> 3-(4-Hydroxyphenyl)pyruvate + L-Glutamate (R00734, EC 2.6.1.1, 2.6.1.9). Catalysed by aspartate aminotransferase: MUK71_12885; histidinol-phosphate aminotransferase: MUK71_06150, MUK71_15555.
